# Pyruvate metabolism - Bacteroides nordii
KEGG pathway bno00620
Organism: Bacteroides nordii (Prokaryotes > Bacteria > Bacteroidota > Bacteroides)
The steps and any description are KEGG's general ones. This genome's genes are matched to them by orthology.
Class: Metabolism > Carbohydrate metabolism

## Pyruvate oxidation, pyruvate => acetyl-CoA (module M00307, complete in this genome)
(1) Pyruvate + Thiamin diphosphate => 2-(alpha-Hydroxyethyl)thiamine diphosphate. Reaction R00014. No gene is listed for this step.
(2) 2-(alpha-Hydroxyethyl)thiamine diphosphate + Enzyme N6-(lipoyl)lysine => [Dihydrolipoyllysine-residue acetyltransferase] S-acetyldihydrolipoyllysine + Thiamin diphosphate. Reaction R03270. No gene is listed for this step.
(3) [Dihydrolipoyllysine-residue acetyltransferase] S-acetyldihydrolipoyllysine <=> Acetyl-CoA + Enzyme N6-(dihydrolipoyl)lysine. Reaction R02569. No gene is listed for this step.
- Alternative to steps 1-3: Pyruvate => Acetyl-CoA. Pyruvate + CoA + NAD+ <=> Acetyl-CoA + CO2 + NADH + H+ (R00209, EC 1.2.1.104). Catalysed by dihydrolipoyl dehydrogenase: lpdA (K8P02_04670), lpdA (K8P02_18235). Alternatively: 2 Reduced ferredoxin + Acetyl-CoA + CO2 + 2 H+ <=> 2 Oxidized ferredoxin + Pyruvate + CoA (R01196, EC 1.2.7.1, 1.2.7.11). Catalysed by 2-oxoglutarate/2-oxoacid ferredoxin oxidoreductase subunit alpha: K8P02_04745, K8P02_16975; 2-oxoglutarate/2-oxoacid ferredoxin oxidoreductase subunit beta: K8P02_04740, K8P02_16980; pyruvate-ferredoxin/flavodoxin oxidoreductase: nifJ (K8P02_12565). Alternatively: Pyruvate + CoA + Oxidized flavodoxin <=> Acetyl-CoA + CO2 + Reduced flavodoxin (R10866, EC 1.2.8.1). Catalysed by pyruvate-ferredoxin/flavodoxin oxidoreductase: nifJ.
(4) Enzyme N6-(dihydrolipoyl)lysine <=> Enzyme N6-(lipoyl)lysine. Enzyme N6-(dihydrolipoyl)lysine + NAD+ <=> Enzyme N6-(lipoyl)lysine + NADH + H+ (R07618, EC 1.8.1.4). Catalysed by dihydrolipoyl dehydrogenase: lpdA.

## Phosphate acetyltransferase-acetate kinase pathway, acetyl-CoA => acetate (module M00579, complete in this genome)
(1) Acetyl-CoA <=> Acetyl phosphate. Acetyl-CoA + Orthophosphate <=> CoA + Acetyl phosphate (R00230, EC 2.3.1.8). Catalysed by phosphate acetyltransferase: pta (K8P02_20535).
(2) Acetyl phosphate <=> Acetate. ATP + Acetate <=> ADP + Acetyl phosphate (R00315, EC 2.7.2.1). Catalysed by acetate kinase: K8P02_20540.

## CAM (Crassulacean acid metabolism), light (module M00169, complete in this genome)
(1) (S)-Malate <=> Pyruvate + CO2. (S)-Malate + NADP+ <=> Pyruvate + CO2 + NADPH + H+ (R00216, EC 1.1.1.40). Catalysed by malate dehydrogenase (oxaloacetate-decarboxylating)(NADP+): K8P02_13125.
(2) Pyruvate <=> Phosphoenolpyruvate. ATP + Pyruvate + Orthophosphate <=> AMP + Phosphoenolpyruvate + Diphosphate (R00206, EC 2.7.9.1). Catalysed by pyruvate, orthophosphate dikinase: ppdK (K8P02_06475).

## Further reactions
- Oxaloacetate <=> (S)-Malate. (S)-Malate + NAD+ <=> Oxaloacetate + NADH + H+ (R00342, EC 1.1.1.37). Catalysed by malate dehydrogenase: mdh (K8P02_14545), K8P02_21165.
- Phosphoenolpyruvate => Pyruvate. ATP + Pyruvate <=> ADP + Phosphoenolpyruvate (R00200, EC 2.7.1.40). Catalysed by pyruvate kinase: pyk (K8P02_17320).
- Acetate <=> Acetyl-CoA. ATP + Acetate + CoA <=> ADP + Acetyl-CoA + Orthophosphate (R00229, EC 6.2.1.13). Catalysed by acetate---CoA ligase (ADP-forming): K8P02_17480.
- Acetyl-CoA + Formate <=> Pyruvate. Acetyl-CoA + Formate <=> CoA + Pyruvate (R00212, EC 2.3.1.54). Catalysed by formate C-acetyltransferase: pflB (K8P02_03890).
- Acetate <=> Acetyl adenylate. ATP + Acetate <=> Diphosphate + Acetyl adenylate (R00316, EC 6.2.1.1). Catalysed by acetyl-CoA synthetase: K8P02_20800.
- Acetyl adenylate <=> Acetyl-CoA. Acetyl adenylate + CoA <=> AMP + Acetyl-CoA (R00236, EC 6.2.1.1). Catalysed by acetyl-CoA synthetase: K8P02_20800.
- Pyruvate => Oxaloacetate. ATP + Pyruvate + HCO3- <=> ADP + Orthophosphate + Oxaloacetate (R00344, EC 6.4.1.1). Catalysed by pyruvate carboxylase subunit B: K8P02_09025, K8P02_12450.
- Pyruvate => Acetate. Pyruvate + Ubiquinone + H2O <=> Acetate + Ubiquinol + CO2 (R03145, EC 1.2.5.1). Catalysed by pyruvate dehydrogenase (quinone): K8P02_12855.
- Acetyl-CoA => Malonyl-CoA. ATP + Acetyl-CoA + HCO3- <=> ADP + Orthophosphate + Malonyl-CoA (R00742, EC 6.4.1.2). Catalysed by acetyl-CoA carboxylase, biotin carboxylase subunit: accC (K8P02_13065), accC (K8P02_20150).
- Acetyl-CoA => alpha-Isopropylmalate. alpha-Isopropylmalate + CoA <=> Acetyl-CoA + 3-Methyl-2-oxobutanoic acid + H2O (R01213, EC 2.3.3.13). Catalysed by 2-isopropylmalate synthase: K8P02_13005.
- (R)-Lactate => Pyruvate. (R)-Lactate + Acceptor <=> Pyruvate + Reduced acceptor (R00297, EC 1.1.99.6). Catalysed by D-lactate dehydrogenase: K8P02_20280.
- (R)-Lactate <=> Pyruvate. (R)-Lactate + NAD+ <=> Pyruvate + NADH + H+ (R00704, EC 1.1.1.28). Catalysed by D-lactate dehydrogenase: K8P02_11495.
- Oxaloacetate <=> Phosphoenolpyruvate. ATP + Oxaloacetate <=> ADP + Phosphoenolpyruvate + CO2 (R00341, EC 4.1.1.49). Catalysed by phosphoenolpyruvate carboxykinase (ATP): pckA (K8P02_16990).
- Phosphoenolpyruvate => Pyruvate. Nucleoside triphosphate + Pyruvate <=> NDP + Phosphoenolpyruvate (R02320, EC 2.7.1.40). Catalysed by pyruvate kinase: pyk.
- Oxaloacetate => Pyruvate. Oxaloacetate + 2 Sodium cation <=> Pyruvate + CO2 + 2 Sodium cation (R12212, EC 7.2.4.2). Catalysed by oxaloacetate decarboxylase (Na+ extruding) subunit gamma: K8P02_12455; carboxybiotin decarboxylase: K8P02_02425, K8P02_12320, K8P02_12445.
- (S)-Malate <=> Fumarate. (S)-Malate <=> Fumarate + H2O (R01082, EC 4.2.1.2). Catalysed by fumarate hydratase, class I: K8P02_00095.
- Ethanol <=> Acetaldehyde. Ethanol + NADP+ <=> Acetaldehyde + NADPH + H+ (R00746, EC 1.1.1.2). Catalysed by alcohol dehydrogenase (NADP+): K8P02_08325.
- (R)-S-Lactoylglutathione => (R)-Lactate. (R)-S-Lactoylglutathione + H2O <=> Glutathione + (R)-Lactate (R01736, EC 3.1.2.6). Catalysed by hydroxyacylglutathione hydrolase: K8P02_08535.
- (R)-S-Lactoylglutathione <=> Methylglyoxal. (R)-S-Lactoylglutathione <=> Glutathione + Methylglyoxal (R02530, EC 4.4.1.5). Catalysed by lactoylglutathione lyase: K8P02_07445, K8P02_11520.

## Modules complete in this genome
- Phosphate acetyltransferase-acetate kinase pathway, acetyl-CoA => acetate (M00579)
- Pyruvate oxidation, pyruvate => acetyl-CoA (M00307)
- CAM (Crassulacean acid metabolism), light (M00169)
